Carbohydrate-active enzymes of one genome, by CAZy family (locus or protein name [GenBank protein]).
Glycoside Hydrolases (GH) in 13 proteins; GlycosylTransferases (GT) in 38 proteins; Polysaccharide Lyases (PL) in 1 proteins; Carbohydrate Esterases (CE) in 4 proteins; Carbohydrate-Binding Modules (CBM) in 3 proteins

GH1
  SLW73_02310 [WPR68691.1]
GH3
  SLW73_01830 [WPR68597.1]
  SLW73_04585 [WPR69104.1]
GH5
  SLW73_06115 [WPR69391.1]
GH13
  SLW73_16555 [WPR67974.1]
  SLW73_06775 [WPR69516.1]
GH26
  SLW73_03185 [WPR68842.1]
GH38
  SLW73_03425 [WPR68889.1]
GH65
  SLW73_00235 [WPR68302.1]
GH114
  SLW73_17735 [WPR68198.1]
GHnc
  SLW73_04235 [WPR69039.1]
GHnc+CBM50
  SLW73_03360 [WPR68876.1]
GT2
  SLW73_07685 [WPR69677.1]
  SLW73_11775 [WPR67058.1]
  SLW73_16770 [WPR68017.1]
  SLW73_07310 [WPR69614.1]
  SLW73_07320 [WPR69616.1]
  SLW73_17960 [WPR68239.1]
  SLW73_08615 [WPR69848.1]
  SLW73_07660 [WPR69672.1]
  SLW73_07670 [WPR69674.1]
GT2+GT2
  SLW73_07235 [WPR69600.1]
GT2+GT4
  SLW73_07385 [WPR69628.1]
GT2+GTnc
  SLW73_07375 [WPR69626.1]
GT4
  SLW73_00060 [WPR68268.1]
  SLW73_07340 [WPR69620.1]
  SLW73_07205 [WPR69594.1]
  SLW73_05005 [WPR69185.1]
  SLW73_05025 [WPR69188.1]
  SLW73_07465 [WPR69639.1]
  SLW73_07460 [WPR69638.1]
  SLW73_07305 [WPR69613.1]
  SLW73_07275 [WPR69607.1]
  SLW73_08455 [WPR69819.1]
  SLW73_07815 [WPR69703.1]
GT20
  SLW73_02920 [WPR68793.1]
GT28
  SLW73_11010 (MurG) [WPR66914.1]
GT39
  SLW73_04200 [WPR69032.1]
GT51
  SLW73_13125 [WPR67312.1]
GT94
  SLW73_07315 (fragment) [WPR69615.1]
GT119
  SLW73_11015 [WPR66915.1]
  SLW73_00140 [WPR68284.1]
GTnc
  SLW73_07455 [WPR69637.1]
  SLW73_07195 [WPR69592.1]
  SLW73_07200 [WPR69593.1]
  SLW73_04170 [WPR69026.1]
  SLW73_07230 [WPR69599.1]
  SLW73_15950 [WPR67857.1]
PLnc
  SLW73_07345 [WPR69621.1]
CE4
  SLW73_01305 [WPR68499.1]
  SLW73_01270 [WPR68492.1]
CE9
  SLW73_06575 (NagA) [WPR69477.1]
CE14
  SLW73_04050 (McA) [WPR69941.1]
CBM50
  SLW73_11115 [WPR66935.1]
CBM50+CBM50+CBM50+CBM50+CBM50+GH23
  SLW73_11080 [WPR66928.1]

Name of this entry: Glutamicibacter protophormiae NG4.